# Methane metabolism - Shewanella dokdonensis
KEGG pathway sdk00680
Organism: Shewanella dokdonensis (Prokaryotes > Bacteria > other Gammaproteobacteria > Shewanella)
Projected from a reference pathway through KEGG orthologs, so not all of it need apply to this organism.
Class: Metabolism > Energy metabolism

[Formaldehyde assimilation, serine pathway (module M00346, partly present)]
1) Glycine => L-Serine. 5,10-Methylenetetrahydrofolate + Glycine + H2O <=> Tetrahydrofolate + L-Serine (R00945, EC 2.1.2.1). Catalysed by glycine hydroxymethyltransferase: KHX94_03755.
2) L-Serine => Hydroxypyruvate. Reaction R00588. No gene is listed for this step.
3) Hydroxypyruvate => D-Glycerate. D-Glycerate + NAD+ <=> Hydroxypyruvate + NADH + H+ (R01388, EC 1.1.1.29). Catalysed by glycerate dehydrogenase: KHX94_04680.
4) D-Glycerate => 2-Phospho-D-glycerate. Reaction R08572. No gene is listed for this step.
5) 2-Phospho-D-glycerate <=> Phosphoenolpyruvate. 2-Phospho-D-glycerate <=> Phosphoenolpyruvate + H2O (R00658, EC 4.2.1.11). Catalysed by enolase 1/2/3: eno (KHX94_15740).
6) Phosphoenolpyruvate => Oxaloacetate. Orthophosphate + Oxaloacetate <=> H2O + Phosphoenolpyruvate + CO2 (R00345, EC 4.1.1.31). Catalysed by phosphoenolpyruvate carboxylase: ppc (KHX94_10325).
7) Oxaloacetate => (S)-Malate. (S)-Malate + NAD+ <=> Oxaloacetate + NADH + H+ (R00342, EC 1.1.1.37). Catalysed by malate dehydrogenase: mdh (KHX94_04795).
8) (S)-Malate => L-Malyl-CoA. Reaction R01256. No gene is listed for this step.
9) L-Malyl-CoA => Glyoxylate. Reaction R00473. No gene is listed for this step.
10) Glyoxylate => Glycine. Reaction R00588. No gene is listed for this step.

[Serine biosynthesis, glycerate-3P => serine (module M00020, partly present)]
1) 3-Phospho-D-glycerate => 3-Phosphonooxypyruvate. 3-Phospho-D-glycerate + NAD+ <=> 3-Phosphonooxypyruvate + NADH + H+ (R01513, EC 1.1.1.95). Catalysed by D-3-phosphoglycerate dehydrogenase / 2-oxoglutarate reductase: serA (KHX94_13730).
2) 3-Phosphonooxypyruvate => O-Phospho-L-serine. Reaction R04173. No gene is listed for this step.
3) O-Phospho-L-serine => L-Serine. O-Phospho-L-serine + H2O <=> L-Serine + Orthophosphate (R00582, EC 3.1.3.3). Catalysed by phosphoserine phosphatase: serB (KHX94_04420).

[Formaldehyde assimilation, xylulose monophosphate pathway (module M00344, partly present)]
1) Formaldehyde => Glycerone. Reaction R01440. No gene is listed for this step.
2) Glycerone => Glycerone phosphate. Reaction R01011. No gene is listed for this step.
3) Glycerone phosphate <=> D-Fructose 1,6-bisphosphate. D-Fructose 1,6-bisphosphate <=> Glycerone phosphate + D-Glyceraldehyde 3-phosphate (R01068, EC 4.1.2.13). Catalysed by fructose-bisphosphate aldolase, class II: fba (KHX94_05090).
4) D-Fructose 1,6-bisphosphate => D-Fructose 6-phosphate. D-Fructose 1,6-bisphosphate + H2O <=> D-Fructose 6-phosphate + Orthophosphate (R00762, EC 3.1.3.11). Catalysed by fructose-1,6-bisphosphatase I: KHX94_13490.

[Further reactions]
* Acetate <=> Acetyl phosphate. ATP + Acetate <=> ADP + Acetyl phosphate (R00315, EC 2.7.2.1). Catalysed by acetate kinase: ackA (KHX94_01220).
* Acetyl phosphate <=> Acetyl-CoA. Acetyl-CoA + Orthophosphate <=> CoA + Acetyl phosphate (R00230, EC 2.3.1.8). Catalysed by phosphate acetyltransferase: pta (KHX94_01225).
* Acetate <=> Acetyl-CoA. ATP + Acetate + CoA <=> AMP + Diphosphate + Acetyl-CoA (R00235, EC 6.2.1.1). Catalysed by acetyl-CoA synthetase: acs (KHX94_19665).
* (2R)-3-Sulfolactate => 3-Sulfopyruvate. (2R)-3-Sulfolactate + NAD+ <=> 3-Sulfopyruvate + NADH + H+ (R07136, EC 1.1.1.37). Catalysed by malate dehydrogenase: mdh.
* L-Serine => 5,10-Methylenetetrahydromethanopterin. L-Serine + 5,6,7,8-Tetrahydromethanopterin <=> 5,10-Methylenetetrahydromethanopterin + Glycine + H2O (R09099, EC 2.1.2.1). Catalysed by glycine hydroxymethyltransferase: KHX94_03755.
* 2-Phospho-D-glycerate <=> 3-Phospho-D-glycerate (R01518, EC 5.4.2.12). Catalysed by 2,3-bisphosphoglycerate-independent phosphoglycerate mutase: gpmM (KHX94_08905).
* Formate => CO2. Formate + NAD+ <=> H+ + CO2 + NADH (R00519, EC 1.17.1.9). Catalysed by formate dehydrogenase major subunit: KHX94_09615; formate dehydrogenase iron-sulfur subunit: fdh3B (KHX94_09620), fdxH (KHX94_11785); formate dehydrogenase subunit gamma: KHX94_09625, KHX94_09645, KHX94_10030.
* CO2 => Formate. CO2 + Hydrogen <=> Formate (R12754, EC 1.17.98.5). Catalysed by formate dehydrogenase (hydrogenase) / hydrogen-dependent carbon dioxide reductase: fdhF (KHX94_03895).
* Pyruvate => Phosphoenolpyruvate. ATP + Pyruvate + H2O <=> AMP + Phosphoenolpyruvate + Orthophosphate (R00199, EC 2.7.9.2). Catalysed by pyruvate, water dikinase: ppsA (KHX94_19595).
